Phosphatidylglycerol biosynthesis in Horornis vulcanius

Class: Phospholipid metabolism. Proteins placed by automatic annotation (unreviewed entries).

Sub-pathway: phosphatidylglycerol from CDP-diacylglycerol
Step 1 of 2: CDP-diacylglycerol--glycerol-3-phosphate 1-phosphatidyltransferase (EC 2.7.8.5). Genes: Pgs1 (HORVUL_R07775, A0A7L3MSB4)
  a CDP-1,2-diacyl-sn-glycerol + sn-glycerol 3-phosphate = a 1,2-diacyl-sn-glycero-3-phospho-(1'-sn-glycero-3'-phosphate) + CMP + H(+) [RHEA:12593]
